Paraburkholderia_fungorum_MAG_03_testmultiplegenomes (TheMEMOLab/SalmonMicrobialGenomeAtlas_SMGA): Valine, leucine, and isoleucine metabolism
Organism: Paraburkholderia fungorum
28 reactions and 43 genes.

- (R)-2,3-Dihydroxy-3-methylpentanoate + NADP+ <-> (R)-3-Hydroxy-3-methyl-2-oxopentanoate + H+ + NADPH in the cytosol. (R)-2,3-Dihydroxy-3-methylpentanoate:NADP+ oxidoreductase, encoded by Paraburkholderia_fungorum_MAG_03__testmultiplegenomes.RAST.CDS.2063.
- (S)-3-Hydroxyisobutyryl-CoA + H2O -> 3-hydroxy-2-methylpropanoate + CoA + H+ in the cytosol. 3-hydroxyisobutyryl-CoA hydrolase (EC 3.1.2.4), encoded by Paraburkholderia_fungorum_MAG_03__testmultiplegenomes.RAST.CDS.2469.
- 3-hydroxy-2-methylpropanoate + NAD+ -> 2-methyl-3-oxopropanoate + H+ + NADH in the cytosol. 3 hydroxyisobutyrate dehydrogenase, encoded by (Paraburkholderia_fungorum_MAG_03__testmultiplegenomes.RAST.CDS.726 or Paraburkholderia_fungorum_MAG_03__testmultiplegenomes.RAST.CDS.2019 or Paraburkholderia_fungorum_MAG_03__testmultiplegenomes.RAST.CDS.5311 or Paraburkholderia_fungorum_MAG_03__testmultiplegenomes.RAST.CDS.1382 or Paraburkholderia_fungorum_MAG_03__testmultiplegenomes.RAST.CDS.4217) or Paraburkholderia_fungorum_MAG_03__testmultiplegenomes.RAST.CDS.2467.
- 2-methyl-3-oxopropanoate + CoA + NAD+ -> CO2 + NADH + Propanoyl-CoA in the cytosol. methylmalonate-semialdehyde dehydrogenase (EC 1.2.1.27), encoded by Paraburkholderia_fungorum_MAG_03__testmultiplegenomes.RAST.CDS.2466.
- 2 2-methylbutanoyl-CoA(4-) + O2 -> 2 2-methylcrotonoyl-CoA(4-) + 2 H2O in the cytosol. (S)-2-methylbutanoyl-CoA:oxygen 2,3-oxidoreductase (EC 1.3.99.2), encoded by Paraburkholderia_fungorum_MAG_03__testmultiplegenomes.RAST.CDS.4233 or Paraburkholderia_fungorum_MAG_03__testmultiplegenomes.RAST.CDS.1616.
- FAD + Isovaleryl-CoA <-> 3-methylbut-2-enoyl-CoA(4-) + FADH2 in the cytosol. 3-Methylbutanoyl-CoA:(acceptor) 2,3-oxidoreductase, encoded by Paraburkholderia_fungorum_MAG_03__testmultiplegenomes.RAST.CDS.2587.
- 3-methylbut-2-enoyl-CoA(4-) + ATP + Bicarbonate <-> trans-3-methylglutaconyl-CoA(5-) + ADP + H+ + phosphate in the cytosol. Methylcrotonyl-CoA carboxylase, encoded by Paraburkholderia_fungorum_MAG_03__testmultiplegenomes.RAST.CDS.2584 or Paraburkholderia_fungorum_MAG_03__testmultiplegenomes.RAST.CDS.2586.
- Hydroxymethylglutaryl-CoA <-> trans-3-methylglutaconyl-CoA(5-) + H2O in the cytosol. (S)-3-Hydroxy-3-methylglutaryl-CoA hydro-lyase, encoded by Paraburkholderia_fungorum_MAG_03__testmultiplegenomes.RAST.CDS.2585 or Paraburkholderia_fungorum_MAG_03__testmultiplegenomes.RAST.CDS.6062.
- 2 isobutyryl-CoA(4-) + O2 -> 2 2-Methylprop-2-enoyl-CoA + 2 H2O in the cytosol. acyl-CoA dehydrogenase (Isobutiryl-CoA) (EC 1.3.99.2), encoded by Paraburkholderia_fungorum_MAG_03__testmultiplegenomes.RAST.CDS.1616.
- (R)-2,3-Dihydroxy-3-methylbutanoate -> 3-methyl-2-oxobutanoate + H2O in the cytosol. dihydroxy-acid dehydratase (2,3-dihydroxy-3-methylbutanoate) (EC 4.2.1.9), encoded by Paraburkholderia_fungorum_MAG_03__testmultiplegenomes.RAST.CDS.2085 or Paraburkholderia_fungorum_MAG_03__testmultiplegenomes.RAST.CDS.6339.
- 3-Carboxy-3-hydroxy-4-methylpentanoate + CoA + H+ <-> 3-methyl-2-oxobutanoate + Acetyl-CoA + H2O in the cytosol. 3-methyl-2-oxobutanoate synthase, encoded by Paraburkholderia_fungorum_MAG_03__testmultiplegenomes.RAST.CDS.1990 or Paraburkholderia_fungorum_MAG_03__testmultiplegenomes.RAST.CDS.4934 or Paraburkholderia_fungorum_MAG_03__testmultiplegenomes.RAST.CDS.2060.
- 2-Oxoglutarate + L-valine <-> 3-methyl-2-oxobutanoate + L-glutamate in the cytosol. Valine Transaminase (EC 2.6.1.42, 2.6.1.6), encoded by Paraburkholderia_fungorum_MAG_03__testmultiplegenomes.RAST.CDS.4625.
- Pyruvate + L-valine <-> 3-methyl-2-oxobutanoate + L-alanine in the cytosol. Valine-pyruvate aminotransferase, reversible (EC 2.6.1.66), encoded by Paraburkholderia_fungorum_MAG_03__testmultiplegenomes.RAST.CDS.6321.
- 2-Oxoglutarate + L-isoleucine <-> 3-methyl-2-oxopentanoate + L-glutamate in the cytosol. Isoleucine Transaminase (EC 2.6.1.42), encoded by Paraburkholderia_fungorum_MAG_03__testmultiplegenomes.RAST.CDS.4625.
- 2-Oxoglutarate + L-leucine <-> 4-methyl-2-oxopentanoate + L-glutamate in the cytosol. Leucine Transaminase (EC 2.6.1.42, 2.6.1.6, 2.6.1.67), encoded by Paraburkholderia_fungorum_MAG_03__testmultiplegenomes.RAST.CDS.4625.
- (R)-2,3-Dihydroxy-3-methylpentanoate -> 3-methyl-2-oxopentanoate + H2O in the cytosol. Dihydroxy-acid dehydratase (2,3-dihydroxy-3-methylpentanoate) (EC 4.2.1.9), encoded by Paraburkholderia_fungorum_MAG_03__testmultiplegenomes.RAST.CDS.2085 or Paraburkholderia_fungorum_MAG_03__testmultiplegenomes.RAST.CDS.6339.
- D-erythro-3-Methylmalate + NAD+ -> 2-Oxobutanoate + CO2 + NADH in the cytosol. (2R,3S)-3-methylmalate:NAD+ oxidoreductase, encoded by Paraburkholderia_fungorum_MAG_03__testmultiplegenomes.RAST.CDS.6435.
- 2-Oxobutanoate + Hydroxy ethyl Thiamin diphosphate <-> (S)-2-Aceto-2-hydroxybutanoate + Thiamine diphosphate in the cytosol. (S)-2-Aceto-2-hydroxybutanoate pyruvate-lyase (carboxylating), encoded by Paraburkholderia_fungorum_MAG_03__testmultiplegenomes.RAST.CDS.2065 and Paraburkholderia_fungorum_MAG_03__testmultiplegenomes.RAST.CDS.2064.
- H+ + Pyruvate + Thiamine diphosphate -> CO2 + Hydroxy ethyl Thiamin diphosphate in the cytosol. pyruvatethiamin diphosphate acetaldehydetransferase, encoded by (Paraburkholderia_fungorum_MAG_03__testmultiplegenomes.RAST.CDS.2065 and Paraburkholderia_fungorum_MAG_03__testmultiplegenomes.RAST.CDS.2064) or Paraburkholderia_fungorum_MAG_03__testmultiplegenomes.RAST.CDS.1876.
- S-Acetyldihydrolipoamide + Thiamine diphosphate -> Hydroxy ethyl Thiamin diphosphate + lipoamide in the cytosol. Lipoamide synthase, encoded by Paraburkholderia_fungorum_MAG_03__testmultiplegenomes.RAST.CDS.1876.
- 3-Carboxy-2-hydroxy-4-methylpentanoate + NAD+ <-> 3-Carboxy-4-methyl-2-oxopentanoate + H+ + NADH in the cytosol. 3-isopropylmalate dehydrogenase (EC 1.1.1.85), encoded by Paraburkholderia_fungorum_MAG_03__testmultiplegenomes.RAST.CDS.6435.
- 3-Carboxy-2-hydroxy-4-methylpentanoate <-> 2-Isopropylmaleate + H2O in the cytosol. 3-isopropylmalate dehydratase (EC 4.2.1.33), encoded by Paraburkholderia_fungorum_MAG_03__testmultiplegenomes.RAST.CDS.6434 or (Paraburkholderia_fungorum_MAG_03__testmultiplegenomes.RAST.CDS.6434 and (Paraburkholderia_fungorum_MAG_03__testmultiplegenomes.RAST.CDS.6432 or Paraburkholderia_fungorum_MAG_03__testmultiplegenomes.RAST.CDS.4844)) or (Paraburkholderia_fungorum_MAG_03__testmultiplegenomes.RAST.CDS.4844 or Paraburkholderia_fungorum_MAG_03__testmultiplegenomes.RAST.CDS.6432).
- 2-Isopropylmaleate + H2O <-> 3-Carboxy-3-hydroxy-4-methylpentanoate in the cytosol. 2-isopropylmalate hydratase (EC 4.2.1.33), encoded by Paraburkholderia_fungorum_MAG_03__testmultiplegenomes.RAST.CDS.6434 or ((Paraburkholderia_fungorum_MAG_03__testmultiplegenomes.RAST.CDS.4844 or Paraburkholderia_fungorum_MAG_03__testmultiplegenomes.RAST.CDS.6432) and Paraburkholderia_fungorum_MAG_03__testmultiplegenomes.RAST.CDS.6434) or (Paraburkholderia_fungorum_MAG_03__testmultiplegenomes.RAST.CDS.6432 or Paraburkholderia_fungorum_MAG_03__testmultiplegenomes.RAST.CDS.4844).
- (R)-2,3-Dihydroxy-3-methylbutanoate + NADP+ <-> (S)-2-Acetolactate + H+ + NADPH in the cytosol. ketol-acid reductoisomerase (2,3-dihydroxy-3-methylbutanoate) (EC 1.1.1.383, 1.1.1.86), encoded by Paraburkholderia_fungorum_MAG_03__testmultiplegenomes.RAST.CDS.2063.
- (R)-2,3-Dihydroxy-3-methylbutanoate + NADP+ <-> 2-Oxo-3-hydroxyisovalerate + H+ + NADPH in the cytosol. ketol-acid reductoisomerase (2,3-dihydroxy-3-methylbutanoate), encoded by Paraburkholderia_fungorum_MAG_03__testmultiplegenomes.RAST.CDS.2063.
- 2-methylacetoacetyl-CoA(4-) + CoA -> Acetyl-CoA + Propanoyl-CoA in the cytosol. 2-Methylacetyl-CoA thiolase (EC 2.3.1.16, 2.3.1.9), encoded by (Paraburkholderia_fungorum_MAG_03__testmultiplegenomes.RAST.CDS.2265 or Paraburkholderia_fungorum_MAG_03__testmultiplegenomes.RAST.CDS.937 or Paraburkholderia_fungorum_MAG_03__testmultiplegenomes.RAST.CDS.1158 or Paraburkholderia_fungorum_MAG_03__testmultiplegenomes.RAST.CDS.4218 or Paraburkholderia_fungorum_MAG_03__testmultiplegenomes.RAST.CDS.4186 or Paraburkholderia_fungorum_MAG_03__testmultiplegenomes.RAST.CDS.1152 or Paraburkholderia_fungorum_MAG_03__testmultiplegenomes.RAST.CDS.4141 or Paraburkholderia_fungorum_MAG_03__testmultiplegenomes.RAST.CDS.5878 or Paraburkholderia_fungorum_MAG_03__testmultiplegenomes.RAST.CDS.1159 or Paraburkholderia_fungorum_MAG_03__testmultiplegenomes.RAST.CDS.5050) or Paraburkholderia_fungorum_MAG_03__testmultiplegenomes.RAST.CDS.879.
- CoA + 3-oxopropanoate + NAD+ -> Acetyl-CoA + CO2 + NADH in the cytosol. methylmalonate-semialdehyde dehydrogenase (malonic semialdehyde) (EC 1.2.1, 1.2.1.18, 1.2.1.27), encoded by Paraburkholderia_fungorum_MAG_03__testmultiplegenomes.RAST.CDS.2466.
- Acetoacetate + Succinyl-CoA -> Acetoacetyl-CoA + Succinate in the cytosol. 3-oxoacid CoA-transferase (Succinyl-CoA: acetoacetate) (EC 2.8.3.5), encoded by Paraburkholderia_fungorum_MAG_03__testmultiplegenomes.RAST.CDS.1338 or Paraburkholderia_fungorum_MAG_03__testmultiplegenomes.RAST.CDS.1337.